Cysteine and methionine metabolism - Thermococcus pacificus
KEGG pathway tpaf00270
Organism: Thermococcus pacificus (Prokaryotes > Archaea > Methanobacteriota > Thermococcus)
Projected from a reference pathway through KEGG orthologs, so not all of it need apply to this organism.
Class: Metabolism > Amino acid metabolism

Methionine degradation (module M00035, partly present):
(1) L-Methionine => S-Adenosyl-L-methionine. Orthophosphate + Diphosphate + S-Adenosyl-L-methionine <=> ATP + L-Methionine + H2O (R00177, EC 2.5.1.6). Catalysed by S-adenosylmethionine synthetase: A3L08_06665.
(2) S-Adenosyl-L-methionine => S-Adenosyl-L-homocysteine. Reaction R04858. No gene is listed for this step.
(3) S-Adenosyl-L-homocysteine => L-Homocysteine. S-Adenosyl-L-homocysteine + H2O <=> Adenosine + L-Homocysteine (R00192, EC 3.13.2.1). Catalysed by adenosylhomocysteinase: A3L08_09770.
(4) L-Serine + L-Homocysteine => L-Cystathionine. Reaction R01290. No gene is listed for this step.

Further reactions:
- S-Adenosyl-L-methionine => S-Adenosylmethioninamine. S-Adenosyl-L-methionine + H+ <=> S-Adenosylmethioninamine + CO2 (R00178, EC 4.1.1.50). Catalysed by S-adenosylmethionine decarboxylase: A3L08_02550.
- S-Adenosylmethioninamine => 5'-Methylthioadenosine. S-Adenosylmethioninamine + Putrescine <=> 5'-Methylthioadenosine + Spermidine (R01920, EC 2.5.1.16). Catalysed by spermidine synthase: A3L08_00425.
- 5'-Methylthioadenosine => S-Methyl-5-thio-D-ribose 1-phosphate. 5'-Methylthioadenosine + Orthophosphate <=> Adenine + S-Methyl-5-thio-D-ribose 1-phosphate (R01402, EC 2.4.2.28). Catalysed by 5'-methylthioadenosine phosphorylase: A3L08_02055.
- S-Methyl-5-thio-D-ribose 1-phosphate <=> S-Methyl-5-thio-D-ribulose 1-phosphate (R04420, EC 5.3.1.23). Catalysed by methylthioribose-1-phosphate isomerase: A3L08_08590.
- L-Aspartate 4-semialdehyde <=> L-Homoserine. L-Homoserine + NAD+ <=> L-Aspartate 4-semialdehyde + NADH + H+ (R01773, EC 1.1.1.3). Catalysed by homoserine dehydrogenase: A3L08_03890.
- L-Aspartate 4-semialdehyde <=> L-Homoserine. L-Homoserine + NADP+ <=> L-Aspartate 4-semialdehyde + NADPH + H+ (R01775, EC 1.1.1.3). Catalysed by homoserine dehydrogenase: A3L08_03890.
- 5'-Methylthioadenosine => 5'-S-Methyl-5'-thioinosine. 5'-Methylthioadenosine + H2O <=> 5'-S-Methyl-5'-thioinosine + Ammonia (R09660, EC 3.5.4.31). Catalysed by 5-methylthioadenosine/S-adenosylhomocysteine deaminase: A3L08_02060, A3L08_08845.
- S-Inosyl-L-homocysteine => S-Adenosyl-L-homocysteine. S-Adenosyl-L-homocysteine + H2O <=> S-Inosyl-L-homocysteine + Ammonia (R00193, EC 3.5.4.28). Catalysed by 5-methylthioadenosine/S-adenosylhomocysteine deaminase: A3L08_02060, A3L08_08845.
- 3-Sulfino-L-alanine => 3-Sulfinylpyruvate. 3-Sulfino-L-alanine + 2-Oxoglutarate <=> 3-Sulfinylpyruvate + L-Glutamate (R02619, EC 2.6.1.1). Catalysed by aspartate aminotransferase: A3L08_00190.
- L-Cysteine <=> Mercaptopyruvate. L-Cysteine + 2-Oxoglutarate <=> Mercaptopyruvate + Glutamate (R00896, EC 2.6.1.1). Catalysed by aspartate aminotransferase: A3L08_00190.
- L-Cysteate <=> 3-Sulfopyruvate. L-Cysteate + 2-Oxoglutarate <=> 3-Sulfopyruvate + L-Glutamate (R02433, EC 2.6.1.1). Catalysed by aspartate aminotransferase: A3L08_00190.
- L-Serine => O-Phospho-L-serine. ADP + L-Serine <=> AMP + O-Phospho-L-serine (R12342, EC 2.7.1.226). Catalysed by L-serine kinase (ADP): A3L08_07070.
- O-Phospho-L-serine <=> 3-Phosphonooxypyruvate. O-Phospho-L-serine + 2-Oxoglutarate <=> 3-Phosphonooxypyruvate + L-Glutamate (R04173, EC 2.6.1.52). Catalysed by phosphoserine transaminase: A3L08_04020.
- 3-Phosphonooxypyruvate <=> 3-Phospho-D-glycerate. 3-Phospho-D-glycerate + NAD+ <=> 3-Phosphonooxypyruvate + NADH + H+ (R01513, EC 1.1.1.95). Catalysed by D-3-phosphoglycerate dehydrogenase / 2-oxoglutarate reductase: A3L08_01245.
